A KEGG organism pathway
Organism: Streptomyces solicamelliae (Prokaryotes > Bacteria > Actinomycetota > Streptomyces)
Projected from a reference pathway through KEGG orthologs, so not all of it need apply to this organism.

[Reaction sequence 1]
Step 1: Sulfate <=> Adenylyl sulfate. ATP + Sulfate <=> Diphosphate + Adenylyl sulfate (R00529, EC 2.7.7.4). Catalysed by sulfate adenylyltransferase subunit 1: ABZO31_09945, ABZO31_26265; sulfate adenylyltransferase subunit 2: cysD (ABZO31_09950), cysD (ABZO31_26270).
Step 2: Adenylyl sulfate => 3'-Phosphoadenylyl sulfate. ATP + Adenylyl sulfate <=> ADP + 3'-Phosphoadenylyl sulfate (R00509, EC 2.7.1.25). Catalysed by adenylylsulfate kinase: cysC (ABZO31_09955), cysC (ABZO31_26275).
Step 3: 3'-Phosphoadenylyl sulfate => Sulfite. Thioredoxin + 3'-Phosphoadenylyl sulfate <=> Thioredoxin disulfide + Sulfite + Adenosine 3',5'-bisphosphate (R02021, EC 1.8.4.8). Catalysed by phosphoadenosine phosphosulfate reductase: ABZO31_26280.
Step 4: Sulfite <=> Hydrogen sulfide. Hydrogen sulfide + 3 NADP+ + 3 H2O <=> Sulfite + 3 NADPH + 3 H+ (R00858, EC 1.8.1.2). Catalysed by sulfite reductase (NADPH) flavoprotein alpha-component: ABZO31_29885. Alternatively: Hydrogen sulfide + 6 Oxidized ferredoxin + 3 H2O <=> Sulfite + 6 Reduced ferredoxin + 6 H+ (R00859, EC 1.8.7.1). Catalysed by sulfite reductase (ferredoxin): ABZO31_26290.

[Further reactions]
* O-Acetyl-L-serine + Hydrogen sulfide => L-Cysteine. O-Acetyl-L-serine + Hydrogen sulfide <=> L-Cysteine + Acetate (R00897, EC 2.5.1.47). Catalysed by cysteine synthase: ABZO31_02805, ABZO31_11710.
* Thiosulfate => Tetrathionate. 2 Thiosulfate + Decylubiquinone <=> Tetrathionate + Decylubiquinol (R07177, EC 1.8.5.2). Catalysed by thiosulfate dehydrogenase (quinone) large subunit: ABZO31_14090, ABZO31_20195.
* O-Succinyl-L-homoserine + Hydrogen sulfide => Succinate + L-Homocysteine. O-Succinyl-L-homoserine + Hydrogen sulfide <=> L-Homocysteine + Succinate (R01288, EC 2.5.1.48). Catalysed by cystathionine gamma-synthase: ABZO31_21040.
* Thiosulfate => Sulfite. Thiosulfate + Cyanide ion <=> Sulfite + Thiocyanate (R01931, EC 2.8.1.1). Catalysed by thiosulfate/3-mercaptopyruvate sulfurtransferase: ABZO31_15360, ABZO31_25365.
* Alkanesulfonate => Sulfite. Alkanesulfonate + Reduced FMN + Oxygen <=> Aldehyde + FMN + Sulfite + H2O (R07210, EC 1.14.14.5). Catalysed by FMN reductase: ABZO31_17285, ssuE (ABZO31_31830).
* Methanesulfonic acid => Sulfite. Methanesulfonic acid + Reduced FMN + Oxygen <=> FMN + Sulfite + H2O + Formaldehyde (R10206, EC 1.14.14.34, 1.14.14.5). Catalysed by FMN reductase: ABZO31_17285, ssuE.

[Other genes on the map]
* ABZO31_26260: aliphatic sulfonate ABC transporter substrate-binding protein [K15553]
* ABZO31_29775: ABC transporter substrate-binding protein [K15553]
* ABZO31_31805: aliphatic sulfonate ABC transporter substrate-binding protein [K15553]
* ABZO31_26250: ABC transporter permease subunit [K15554]
* ABZO31_29770: ABC transporter permease [K15554]
* ABZO31_31795: ABC transporter permease subunit [K15554]
* ABZO31_25615: ATP-binding cassette domain-containing protein [K15555; EC 7.6.2.14]
* ABZO31_26255: ABC transporter ATP-binding protein [K15555; EC 7.6.2.14]
* ABZO31_29765: ABC transporter ATP-binding protein [K15555; EC 7.6.2.14]
* ABZO31_31800: ABC transporter ATP-binding protein [K15555; EC 7.6.2.14]

Name of this pathway: Sulfur metabolism - Streptomyces solicamelliae
KEGG pathway ssoc00920
Class: Metabolism > Energy metabolism

[Modules complete in this genome]
* Assimilatory sulfate reduction, sulfate => H2S (M00176)
